D-erythroascorbate biosynthesis in Synchytrium endobioticum

Class: Cofactor biosynthesis. Proteins placed by automatic annotation (unreviewed entries).

Sub-pathway: dehydro-D-arabinono-1,4-lactone from D-arabinose
Step 2 of 2: D-arabinono-1,4-lactone oxidase (EC 1.1.3.37). Genes: SeMB42_g03911 (A0A507D2J4)
  D-arabinono-1,4-lactone + O2 = dehydro-D-arabinono-1,4-lactone + H2O2 + H(+) [RHEA:23756]
